A KEGG organism pathway
Organism: Eubacterium ventriosum (Prokaryotes > Bacteria > Clostridia > Eubacterium)
Genes are placed on KEGG's reference pathway by orthology. The organism may not use every step.

Reactions:
L-Alanine <=> D-Alanine (R00401, EC 5.1.1.1). Catalysed by alanine racemase: alr (NQ558_07840).
D-Alanine => D-Alanyl-D-alanine. ATP + 2 D-Alanine <=> ADP + Orthophosphate + D-Alanyl-D-alanine (R01150, EC 6.3.2.4). Catalysed by D-alanine-D-alanine ligase: NQ558_08995.
D-Alanine => O-D-Alanyl-poly(ribitol phosphate). ATP + D-Alanine + Poly(ribitol phosphate) <=> AMP + Diphosphate + O-D-Alanyl-poly(ribitol phosphate) (R02718, EC 6.1.1.13). Catalysed by D-alanine--poly(phosphoribitol) ligase subunit 1: dltA (NQ558_02510); D-alanine--poly(phosphoribitol) ligase subunit 2: dltC (NQ558_02520).
D-Glutamate => UDP-N-acetylmuramoyl-L-alanyl-D-glutamate. ATP + UDP-N-acetylmuramoyl-L-alanine + D-Glutamate <=> ADP + Orthophosphate + UDP-N-acetylmuramoyl-L-alanyl-D-glutamate (R02783, EC 6.3.2.9). Catalysed by UDP-N-acetylmuramoylalanine--D-glutamate ligase: murD (NQ558_09970).
L-Glutamate <=> D-Glutamate (R00260, EC 5.1.1.3). Catalysed by glutamate racemase: murI (NQ558_05595).
LL-2,6-Diaminoheptanedioate <=> meso-2,6-Diaminoheptanedioate (R02735, EC 5.1.1.7). Catalysed by diaminopimelate epimerase: dapF (NQ558_08195).
meso-2,6-Diaminoheptanedioate => L-Lysine. meso-2,6-Diaminoheptanedioate <=> L-Lysine + CO2 (R00451, EC 4.1.1.20). Catalysed by diaminopimelate decarboxylase: NQ558_09540.

Name of this pathway: D-Amino acid metabolism - Eubacterium ventriosum
KEGG pathway evn00470
Class: Metabolism > Metabolism of other amino acids
